# Oxidative phosphorylation - Metallosphaera hakonensis JCM 8857 = DSM 7519
KEGG pathway mhk00190
Organism: Metallosphaera hakonensis JCM 8857 = DSM 7519 (Prokaryotes > Archaea > Thermoproteota > Metallosphaera)
Genes are placed on KEGG's reference pathway by orthology. The organism may not use every step.
Class: Metabolism > Energy metabolism

[Reactions]
  Ubiquinone + NADH + H+ => Ubiquinol + NAD+. Ubiquinone + NADH + H+ + 4 H+ <=> Ubiquinol + NAD+ + 4 H+ (R11945, EC 7.1.1.2). Catalysed by NADH-quinone oxidoreductase subunit A: DFR87_09050.

[Other genes on the map]
  DFR87_08435: NADH-quinone oxidoreductase subunit
  DFR87_09045: NADH-quinone oxidoreductase subunit

[Modules complete in this genome]
  Succinate dehydrogenase, prokaryotes (M00149)
